Nitrogen metabolism in Maribacter stanieri DSM 19891
Subsystem of EMBL GEMs Maribacter stanieri DSM 19891, a genome-scale metabolic model of Maribacter stanieri DSM 19891. It holds 7 reactions and 4 genes.
The model file names no subsystems; reactions are grouped by the subsystem or pathway that their identifiers have in BiGG, VMH, KEGG or MetaCyc, so a group may be only a fragment of its pathway.

- Allantoin + H2O -> Allantoate + H+ in the cytosol. Allantoinase (EC 3.5.2.5), encoded by BM296_RS14175.
- CO2 + 5,10-Methylenetetrahydrofolate + NADH + Ammonium -> Glycine + NAD+ + 5,6,7,8-Tetrahydrofolate in the cytosol. GLYCL 2 (EC 2.1.2.10), encoded by gcvT.
- CO2 + H2O <-> Carbonic acid in the cytosol. Carboxylic acid dissociation, encoded by BM296_RS02670.
- 2 H+ + Nitrate + 2 Reduced ferredoxin -> H2O + Nitrite + 2 Oxidized ferredoxin in the cytosol. Ferredoxin-nitrate reductase (EC 1.7.7.2), encoded by BM296_RS03305.
- 3 Ubiquinol-8 [cytosol] + 2 H+ [periplasm] + Nitrite [periplasm] -> 3 Ubiquinone-8 [cytosol] + 2 H2O [periplasm] + Ammonium [periplasm]. Nitrite Reductase (Ubiquinole-8, periplasm), no gene assigned.
- 3 Menaquinol 8 [cytosol] + 2 H+ [periplasm] + Nitrite [periplasm] -> 3 Menaquinone 8 [cytosol] + 2 H2O [periplasm] + Ammonium [periplasm]. Nitrite Reductase (Menaquinole-8, periplasm), no gene assigned.
- 2 H+ + H2O + (-)-Ureidoglycolate -> CO2 + Glyoxylate + 2 Ammonium in the cytosol. Ureidoglycolate hydrolase (EC 3.5.3.19), no gene assigned.